# miR-505-3p.2 (seed UCAACAC)

Organism: Mus musculus
Source: TargetScanHuman 8.0
Method: default predictions from seed matches in 3' UTRs; a lower score predicts stronger repression; sites lie in this species' sequence aligned to the human 3' UTR, and genes are matched by the human symbol

Members: mmu-miR-505-3p.2 GUCAACACUUGCUGGUUUUCUCU

Cumulative weighted context++ score -0.4 or lower (3):
- AC007431.1
- Isca2 (iron-sulfur cluster assembly 2)
- Zic2 (zinc finger protein of the cerebellum 2)

Score from -0.4 to -0.2 (20):
Arfip1, Arhgap26, Arpc5, Bmal1, C12orf23, Chd7, Cited2, Mxi1, Naa60, Pabir1, Rnf11, RP11-17M16.1, RPL36A-HNRNPH2, Slc18a2, Slc25a12, Slc25a3, Srsf1, Tent2, Tmem170b, Vmp1

Score weaker than -0.2, or not scored (221):
Pogz Cul4b Prdm16 Dda1 Sall1 Arl5a Runx1 Pakap Fign Spryd7 Camk2n2 Ireb2 Ankrd13c Zbtb18 Otud4 Gnal Samd4 Fzd8 Bmf Nsun4 Cplx1 Pcm1 Gda Hoxa13 Srsf7
Sgpp1 Dlx3 Lratd2 Tsen34 Pten Kdelr2 Sh2d4b Khdrbs1 Dhx15 Otud5 Lpgat1 Urgcp Setd5 Rprd1b Lsm14b Nup37 Gse1 Ube2b Trp53inp2 Nr4a3 Hmg20a Gskip Usp47 Tlr4 Ppp2r2c
Slit1 Tbx18 Eif1ax Dnajc27 H2az2 Klhl9 Ptprj Crebrf Hycc2 Hnrnpa0 Tafa5 Flrt3 Trmt10a CXorf23 Ldlrad2 Maz Gnai3 Casd1 Appbp2 Pde4d Ptbp3 Szt2 Cggbp1 Slc25a46 Capza1
Elavl2 Cacna1c Ddx3x Tomm70a Sirpa Robo1 Kras Iglon5 Alg10 Mprip Htr7 Qtman Sgip1 Btbd3 Ctdspl2 Tex261 Hnrnpul2 Lef1 Sp3 Sobp Sp8 Mafb Plxna1 C16orf70 Eif3a
Ranbp9 Spry1 Clcn3 Txnl1 Nipal1 Celf1 Plxnc1 Ccdc178 Ttbk2 Cep44 C11orf30 Nckap1 Abca13 Klf13 Hmgb2 Olig2 Zfp609 Ccnt2 Slc7a14 Csnk1a1 Wac Tprg1 C17orf85 Zbtb10 Cand1
Itpk1 Tm9sf2 Zfp654 Rnf44 Strn3 Arpp21 Sap30l Arfgef1 Gas1 Cnih1 Pura Onecut2 Tcf4 C16orf87 Marcks Zc3h12c Selenoi Kctd10 Kntc1 Gan Acsl3 Mbnl1 Pgm3 Ipo5 Mapk1
Mtcl3 Mapk14 Ncs1 Sh3rf1 Camk2d Huwe1 Tbl1xr1 Epn2 Rassf4 Gspt1 Xkr7 Gpbp1 St8sia1 Tfap2b Pdpk1 Cdc27 Ndfip1 Armc1 Sp4 Arglu1 Mettl8 Nfe2l1 Cenpo Togaram1 Cpne4
Rdx Bclaf1 Sik3 Ube2d3 Nipbl Pgr KIAA0408 Phkg2 Ppp2ca Ess2 B4galt1 Cyfip2 Dpysl3 Gtf2a1 Cyp46a1 Ythdf3 Opcml Tspan9 Tnik Nle1 Zfand5 Srgap2 Sub1 G6pc3 Unc80
Mta1 Kpna4 Rasa1 Lin28a Elk3 Fchsd2 Zfp652 Strn Uqcc1 Zfhx3 Larp4b Rap2b Zbtb3 Slc72a1 Armc8 Ptpn5 Gcc1 Bcl11b Cul3 Dhrs11 Msl2
